Potri.010G204800 targets (part 3 of 5)
Populus trichocarpa, PlantRegMap

Method: promoter scan with the factor's binding motif, no further support

Genes with the motif in their promoter, continued:
Potri.003G184600, Potri.005G045800, Potri.005G139300, Potri.013G112100, Potri.002G254700, Potri.007G076700, Potri.003G098800, Potri.010G164300, Potri.006G134600, Potri.009G075700, Potri.001G443500, Potri.017G134500, Potri.015G119500, Potri.001G420500, Potri.012G084700, Potri.006G004200, Potri.011G083900, Potri.003G019400, Potri.010G113700, Potri.006G228000, Potri.001G172400, Potri.006G175100, Potri.012G071100, Potri.009G093300, Potri.005G141900,
Potri.002G010400, Potri.005G228500, Potri.007G100600, Potri.011G124700, Potri.017G083700, Potri.003G212200, Potri.018G075600, Potri.004G195400, Potri.001G426900, Potri.015G101400, Potri.001G065900, Potri.003G221100, Potri.T094100, Potri.018G128100, Potri.006G217000, Potri.001G359400, Potri.008G047300, Potri.003G035100, Potri.003G151600, Potri.003G161800, Potri.011G156400, Potri.012G073700, Potri.015G118200, Potri.012G120800, Potri.005G026000,
Potri.013G044300, Potri.018G007100, Potri.004G179800, Potri.002G043700, Potri.014G000100, Potri.002G235400, Potri.005G048700, Potri.018G150000, Potri.013G045800, Potri.T075700, Potri.005G150800, Potri.001G135100, Potri.007G011300, Potri.014G175700, Potri.018G054500, Potri.001G147500, Potri.017G006800, Potri.017G048300, Potri.010G121900, Potri.008G213300, Potri.001G370700, Potri.001G025400, Potri.009G086700, Potri.001G192600, Potri.008G095800,
Potri.014G001200, Potri.019G049200, Potri.018G091700, Potri.T174100, Potri.016G137000, Potri.T149800, Potri.015G090700, Potri.001G103700, Potri.015G017500, Potri.008G177700, Potri.002G188700, Potri.007G109100, Potri.015G063200, Potri.019G130000, Potri.004G076600, Potri.015G007300, Potri.014G147700, Potri.006G124200, Potri.003G129700, Potri.002G143600, Potri.015G111900, Potri.002G252700, Potri.006G152600, Potri.001G463700, Potri.002G032300,
Potri.T072300, Potri.003G121800, Potri.007G145000, Potri.002G222300, Potri.019G011600, Potri.017G009400, Potri.003G192100, Potri.006G214800, Potri.017G017800, Potri.009G006900, Potri.008G162300, Potri.010G068900, Potri.014G063500, Potri.008G182600, Potri.009G019900, Potri.002G051800, Potri.014G101500, Potri.005G078500, Potri.019G019000, Potri.012G013600, Potri.002G068800, Potri.008G216700, Potri.015G045900, Potri.017G050400, Potri.012G106200,
Potri.003G173800, Potri.003G082000, Potri.017G056900, Potri.019G061600, Potri.013G019000, Potri.004G111000, Potri.014G023900, Potri.015G024900, Potri.002G094600, Potri.008G112900, Potri.001G380100, Potri.T057700, Potri.016G072000, Potri.004G179700, Potri.006G218800, Potri.018G014000, Potri.006G191400, Potri.012G001100, Potri.008G173100, Potri.010G163500, Potri.005G043500, Potri.002G178500, Potri.002G151800, Potri.013G161700, Potri.015G041300,
Potri.005G166700, Potri.015G012900, Potri.016G039000, Potri.010G059700, Potri.016G141000, Potri.005G125100, Potri.007G098500, Potri.001G467200, Potri.002G094900, Potri.T051100, Potri.017G000400, Potri.001G334500, Potri.007G042500, Potri.008G070900, Potri.001G210400, Potri.004G097200, Potri.007G061400, Potri.005G081400, Potri.013G145900, Potri.001G463100, Potri.010G119400, Potri.004G129200, Potri.018G006100, Potri.005G188400, Potri.005G066900,
Potri.011G082500, Potri.002G158400, Potri.016G100000, Potri.012G123000, Potri.006G174000, Potri.016G005300, Potri.014G179300, Potri.T091600, Potri.002G117400, Potri.001G291800, Potri.001G162600, Potri.013G155500, Potri.019G053000, Potri.016G116300, Potri.018G138100, Potri.010G011800, Potri.014G099300, Potri.018G065800, Potri.014G037600, Potri.009G043100, Potri.017G069600, Potri.002G253200, Potri.014G187500, Potri.005G005200, Potri.008G177400,
Potri.006G120100, Potri.001G186600, Potri.011G135500, Potri.002G239700, Potri.017G047100, Potri.001G155600, Potri.008G000100, Potri.012G006300, Potri.017G033800, Potri.004G089900, Potri.009G048100, Potri.002G166000, Potri.005G099700, Potri.004G030500, Potri.010G024000, Potri.014G062900, Potri.004G043400, Potri.014G036300, Potri.003G131200, Potri.014G040800, Potri.009G004400, Potri.010G091600, Potri.002G263100, Potri.014G074800, Potri.013G061500,
Potri.016G086700, Potri.012G073500, Potri.001G020300, Potri.017G046000, Potri.011G147400, Potri.005G200300, Potri.019G121700, Potri.008G091700, Potri.014G197700, Potri.017G109200, Potri.015G073700, Potri.004G192000, Potri.006G083100, Potri.004G226100, Potri.001G176100, Potri.016G065100, Potri.004G229100, Potri.005G126200, Potri.T036600, Potri.006G260100, Potri.015G106700, Potri.006G002300, Potri.014G090900, Potri.016G007600, Potri.015G127300,
Potri.011G037700, Potri.001G241200, Potri.006G256700, Potri.015G057200, Potri.003G092100, Potri.002G090600, Potri.019G053300, Potri.001G425600, Potri.018G150800, Potri.017G107200, Potri.006G274800, Potri.002G223600, Potri.005G043000, Potri.011G053300, Potri.011G155700, Potri.002G140600, Potri.001G195100, Potri.017G104000, Potri.010G095400, Potri.001G420700, Potri.019G066500, Potri.002G075100, Potri.017G027000, Potri.011G061600, Potri.014G135900,
Potri.005G140900, Potri.017G152300, Potri.013G011100, Potri.008G099400, Potri.T090700, Potri.006G253700, Potri.018G094200, Potri.012G062900, Potri.010G006800, Potri.012G124600, Potri.001G145900, Potri.001G244100, Potri.017G005600, Potri.005G223800, Potri.012G006800, Potri.002G093100, Potri.011G135300, Potri.005G138300, Potri.002G050000, Potri.006G052100, Potri.014G198400, Potri.013G000400, Potri.015G049100, Potri.019G048300, Potri.008G054100,
Potri.010G042100, Potri.003G002900, Potri.003G001200, Potri.001G175600, Potri.006G001600, Potri.004G063900, Potri.010G001000, Potri.007G105900, Potri.008G078900, Potri.007G122600, Potri.010G220700, Potri.009G082100, Potri.006G055100, Potri.003G090800, Potri.010G222700, Potri.016G010200, Potri.001G145300, Potri.005G041300, Potri.004G050500, Potri.018G086900, Potri.014G049600, Potri.010G101100, Potri.011G061900, Potri.006G133000, Potri.002G152100,
Potri.002G207500, Potri.013G075300, Potri.001G348000, Potri.005G010100, Potri.015G129600, Potri.010G154100, Potri.018G127000, Potri.T001300, Potri.007G011800, Potri.009G143800, Potri.008G073000, Potri.008G093300, Potri.003G189300, Potri.015G131200, Potri.008G095700, Potri.001G167000, Potri.013G145700, Potri.017G060300, Potri.017G089200, Potri.001G444500, Potri.018G057700, Potri.004G049600, Potri.010G005700, Potri.005G258300, Potri.007G014300,
Potri.002G226800, Potri.001G302200, Potri.006G117800, Potri.006G004100, Potri.005G216000, Potri.019G083000, Potri.001G107300, Potri.016G051300, Potri.008G024300, Potri.016G071900, Potri.001G225700, Potri.010G060100, Potri.004G047900, Potri.016G068400, Potri.008G049500, Potri.002G198800, Potri.001G190800, Potri.016G003700, Potri.006G272800, Potri.005G175300, Potri.001G333800, Potri.001G232900, Potri.017G023900, Potri.010G166100, Potri.009G028500,
Potri.001G321400, Potri.010G038300, Potri.008G118300, Potri.004G014400, Potri.T070700, Potri.018G112100, Potri.009G100500, Potri.015G071700, Potri.009G068000, Potri.001G113900, Potri.017G087400, Potri.019G037300, Potri.010G048000, Potri.016G069100, Potri.014G021900, Potri.003G081400, Potri.008G047700, Potri.010G054800, Potri.016G024000, Potri.002G239200, Potri.015G009500, Potri.019G039200, Potri.006G100300, Potri.006G039700, Potri.009G157000,
Potri.T080900, Potri.011G059500, Potri.001G340300, Potri.010G233500, Potri.014G001900, Potri.003G030700, Potri.017G091700, Potri.001G028100, Potri.018G034400, Potri.019G031900, Potri.006G113000, Potri.008G201800, Potri.001G128300, Potri.009G141500, Potri.012G119000, Potri.017G007700, Potri.006G213800, Potri.006G067700, Potri.001G270600, Potri.016G132500, Potri.001G318900, Potri.001G200600, Potri.006G246500, Potri.018G101500, Potri.001G179100,
Potri.001G215300, Potri.013G059800, Potri.007G043200, Potri.006G170000, Potri.017G093600, Potri.019G052400, Potri.010G110600, Potri.001G320600, Potri.001G208900, Potri.014G039100, Potri.015G141400, Potri.017G074600, Potri.015G120700, Potri.010G109500, Potri.010G060500, Potri.014G121800, Potri.006G244800, Potri.003G151900, Potri.014G113800, Potri.012G116500, Potri.003G063500, Potri.007G135800, Potri.006G166400, Potri.006G052500, Potri.T099600,
Potri.005G004400, Potri.002G104100, Potri.008G104800, Potri.018G003100, Potri.001G471300, Potri.T161300, Potri.017G113200, Potri.004G085200, Potri.019G038300, Potri.002G250700, Potri.004G223700, Potri.010G101400, Potri.008G087700, Potri.001G245400, Potri.013G132900, Potri.003G092600, Potri.012G074300, Potri.001G136300, Potri.012G005400, Potri.011G164600, Potri.007G067000, Potri.006G199800, Potri.005G181500, Potri.010G201100, Potri.006G081200,
Potri.008G032300, Potri.005G171300, Potri.012G042700, Potri.009G124500, Potri.009G029900, Potri.012G076200, Potri.008G119800, Potri.016G021300, Potri.017G064100, Potri.017G017900, Potri.004G116900, Potri.003G056200, Potri.014G094600, Potri.009G101100, Potri.011G008800, Potri.006G129600, Potri.007G102700, Potri.002G124800, Potri.001G296200, Potri.002G080000, Potri.009G017600, Potri.008G162000, Potri.T047700, Potri.011G090800, Potri.014G101000,
Potri.007G029500, Potri.011G071400, Potri.019G075000, Potri.001G237600, Potri.002G227100, Potri.010G159400, Potri.011G142900, Potri.012G065600, Potri.001G018500, Potri.004G140900, Potri.012G005900, Potri.002G214300, Potri.002G110200, Potri.004G184900, Potri.001G206000, Potri.008G177100, Potri.006G053500, Potri.002G235900, Potri.005G094600, Potri.T041800, Potri.004G222900, Potri.012G135300, Potri.014G130200, Potri.015G102700, Potri.006G194000,
Potri.002G230500, Potri.002G092900, Potri.006G259600, Potri.015G141800, Potri.002G139200, Potri.006G153000, Potri.009G085000, Potri.003G063100, Potri.005G257300, Potri.005G251400, Potri.005G001200, Potri.007G069800, Potri.005G227000, Potri.004G227000, Potri.004G004800, Potri.005G074300, Potri.019G049900, Potri.004G057500, Potri.001G161600, Potri.016G098500, Potri.016G004000, Potri.016G086200, Potri.010G005600, Potri.011G022400, Potri.010G122200,
Potri.009G008500, Potri.011G063400, Potri.006G121900, Potri.016G136900, Potri.012G061600, Potri.009G121100, Potri.011G095200, Potri.002G063700, Potri.017G033400, Potri.004G033200, Potri.015G145000, Potri.002G217200, Potri.006G088100, Potri.001G111900, Potri.012G133600, Potri.012G092100, Potri.019G006000, Potri.009G120700, Potri.004G092900, Potri.013G064500, Potri.011G004400, Potri.005G057600, Potri.011G125900, Potri.004G098200, Potri.004G130800,
Potri.010G021400, Potri.006G154800, Potri.016G063800, Potri.T055300, Potri.018G107500, Potri.011G073800, Potri.008G142500, Potri.001G247400, Potri.003G088100, Potri.016G086600, Potri.007G080900, Potri.012G035400, Potri.012G081800, Potri.001G399900, Potri.002G042100, Potri.003G081600, Potri.010G033500, Potri.002G231200, Potri.008G069000, Potri.005G198100, Potri.007G067300, Potri.014G089700, Potri.008G052900, Potri.001G205500, Potri.004G047700,
Potri.003G064100, Potri.002G151500, Potri.003G175900, Potri.016G139000, Potri.005G072200, Potri.014G069000, Potri.008G092200, Potri.011G121400, Potri.019G095300, Potri.006G169100, Potri.002G148400, Potri.011G051600, Potri.001G057500, Potri.011G136100, Potri.002G130600, Potri.014G147100, Potri.006G125500, Potri.014G118500, Potri.001G135600, Potri.004G172500, Potri.004G094700, Potri.018G142300, Potri.002G139700, Potri.012G065000, Potri.017G078700,
Potri.009G068500, Potri.005G167900, Potri.010G177300, Potri.008G015200, Potri.012G053400, Potri.001G225400, Potri.011G107600, Potri.018G068000, Potri.010G254700, Potri.010G056700, Potri.001G257500, Potri.014G128400, Potri.019G051200, Potri.010G025200, Potri.005G054700, Potri.006G128700, Potri.002G071800, Potri.005G087900, Potri.004G176400, Potri.001G116800, Potri.015G135800, Potri.010G108000, Potri.008G011500, Potri.002G037000, Potri.010G237100,
Potri.012G014600, Potri.004G164200, Potri.015G086200, Potri.013G069200, Potri.002G066900, Potri.015G033200, Potri.T075500, Potri.002G019500, Potri.006G009600, Potri.003G012300, Potri.015G034500, Potri.019G055200, Potri.012G028100, Potri.003G202500, Potri.019G080900, Potri.002G222100, Potri.T159900, Potri.006G170800, Potri.008G198200, Potri.007G007000, Potri.003G197200, Potri.007G108400, Potri.005G079500, Potri.011G065400, Potri.016G025100,
Potri.007G051900, Potri.008G189800, Potri.002G125400, Potri.008G154100, Potri.001G373300, Potri.010G155500, Potri.010G147700, Potri.014G078900, Potri.010G170500, Potri.005G036300, Potri.001G334900, Potri.019G121800, Potri.007G101500, Potri.009G053400, Potri.002G020900, Potri.004G207300, Potri.010G065900, Potri.003G080100, Potri.008G074900, Potri.016G085800, Potri.T168800, Potri.014G148900, Potri.018G113700, Potri.015G047100, Potri.014G053200,
Potri.007G096900, Potri.012G051300, Potri.004G045100, Potri.018G061500, Potri.019G055600, Potri.015G061700, Potri.005G186600, Potri.012G113100, Potri.012G058800, Potri.004G003000, Potri.003G049000, Potri.T034200, Potri.017G125000, Potri.016G066300, Potri.007G050900, Potri.015G134200, Potri.002G068300, Potri.015G146000, Potri.015G023400, Potri.001G352900, Potri.012G072600, Potri.014G100200, Potri.002G158200, Potri.010G111100, Potri.005G055400,
Potri.009G060300, Potri.017G027500, Potri.011G112800, Potri.002G115000, Potri.019G127800, Potri.013G002200, Potri.017G069800, Potri.010G043400, Potri.003G163300, Potri.013G017400, Potri.015G050300, Potri.001G174200, Potri.002G203400, Potri.004G234700, Potri.001G081500, Potri.018G131900, Potri.001G334600, Potri.014G138500, Potri.006G031100, Potri.T020300, Potri.003G022100, Potri.013G080500, Potri.001G092000, Potri.006G082800, Potri.017G137200,
Potri.001G225100, Potri.003G202700, Potri.008G024100, Potri.006G033500, Potri.017G088900, Potri.008G135700, Potri.001G158100, Potri.008G037600, Potri.003G197600, Potri.001G262500, Potri.T060700, Potri.018G122900, Potri.001G277200, Potri.002G016200, Potri.010G123000, Potri.004G091900, Potri.001G200400, Potri.009G132200, Potri.019G096000, Potri.009G111400, Potri.006G148500, Potri.001G415700, Potri.006G179100, Potri.001G057000, Potri.004G235900,
Potri.010G079800, Potri.002G107300, Potri.012G064500, Potri.017G053900, Potri.010G237200, Potri.016G051400, Potri.014G138600, Potri.001G214400, Potri.T072000, Potri.003G080200, Potri.014G016900, Potri.012G143200, Potri.011G114100, Potri.002G154700, Potri.003G102700, Potri.018G037000, Potri.016G092900, Potri.017G125300, Potri.006G084100, Potri.014G055600, Potri.002G172900, Potri.011G141800, Potri.001G047400, Potri.004G043700, Potri.018G115000,
Potri.006G085700, Potri.016G125900, Potri.017G019500, Potri.009G082900, Potri.012G005000, Potri.T089700, Potri.002G220500, Potri.005G095000, Potri.003G214100, Potri.001G155000, Potri.001G404700, Potri.005G212700, Potri.001G404100, Potri.012G086500, Potri.T030200, Potri.002G210000, Potri.001G077100, Potri.018G116100, Potri.008G057100, Potri.002G078600, Potri.013G059000, Potri.008G123600, Potri.018G051100, Potri.005G064600, Potri.002G035700,
Potri.003G159500, Potri.002G245000, Potri.015G060600, Potri.001G382700, Potri.015G058100, Potri.004G208100, Potri.012G033000, Potri.004G129000, Potri.019G074600, Potri.013G054900, Potri.002G123300, Potri.003G003500, Potri.012G141500, Potri.006G183300, Potri.008G129300, Potri.002G237100, Potri.018G028600, Potri.009G089000, Potri.019G068200, Potri.006G014000, Potri.004G065100, Potri.012G074700, Potri.002G180500, Potri.002G104800, Potri.016G001300,
Potri.004G187400, Potri.003G142700, Potri.013G002600, Potri.002G200000, Potri.001G470600, Potri.004G153300, Potri.012G085100, Potri.004G223300, Potri.009G011200, Potri.006G279100, Potri.016G033500, Potri.003G162600, Potri.001G273900, Potri.008G012100, Potri.001G349500, Potri.005G204800, Potri.014G079900, Potri.010G157700, Potri.010G142100, Potri.016G073500, Potri.004G093200, Potri.002G113800, Potri.002G238500, Potri.008G140000, Potri.016G118100,
Potri.006G166300, Potri.006G088000, Potri.001G166400, Potri.010G183400, Potri.007G009000, Potri.009G096400, Potri.002G086200, Potri.004G199500, Potri.016G030300, Potri.017G075400, Potri.005G185000, Potri.008G032000, Potri.011G119900, Potri.002G181200, Potri.012G098500, Potri.004G154700, Potri.008G108800, Potri.014G118200, Potri.010G101500, Potri.019G127200, Potri.002G042900, Potri.018G024400, Potri.007G064300, Potri.005G058900, Potri.006G038600,
Potri.010G252300, Potri.019G117600, Potri.005G175500, Potri.009G048300, Potri.011G077200, Potri.019G090500, Potri.010G169800, Potri.017G146200, Potri.006G252100, Potri.016G095800, Potri.018G039000, Potri.005G253000, Potri.T112400, Potri.001G112600, Potri.008G174400, Potri.004G106800, Potri.014G126600, Potri.001G426800, Potri.002G133600, Potri.001G286400, Potri.016G019700, Potri.010G065300, Potri.014G046600, Potri.002G116400, Potri.006G269100,
Potri.005G229500, Potri.008G182900, Potri.015G119100, Potri.001G262400, Potri.009G018800, Potri.011G059900, Potri.011G072000, Potri.013G074500, Potri.001G250500, Potri.008G171100, Potri.002G198900, Potri.010G157800, Potri.009G052400, Potri.007G045800, Potri.013G032200, Potri.010G239500, Potri.011G150200, Potri.006G232100, Potri.006G025200, Potri.019G080200, Potri.018G011300, Potri.011G102500, Potri.001G094700, Potri.009G162600, Potri.005G089500,
Potri.012G002200, Potri.012G132700, Potri.006G186100, Potri.015G035600, Potri.003G067200, Potri.008G044400, Potri.010G247200, Potri.001G371700, Potri.015G120300, Potri.014G089800, Potri.001G163000, Potri.001G056100, Potri.006G273800, Potri.001G315100, Potri.001G351700, Potri.006G050200, Potri.006G134300, Potri.001G289800, Potri.006G033300, Potri.007G049900, Potri.015G134700, Potri.018G107000, Potri.006G064900, Potri.002G059000, Potri.001G447600,
Potri.T115700, Potri.012G046800, Potri.016G085700, Potri.012G097700, Potri.015G043200, Potri.015G122000, Potri.009G025500, Potri.007G142800, Potri.002G138500, Potri.014G180700, Potri.003G006600, Potri.017G009900, Potri.008G213800, Potri.001G125800, Potri.003G163700, Potri.013G079000, Potri.T132800, Potri.001G207800, Potri.013G105600, Potri.013G106000, Potri.018G065300, Potri.011G102900, Potri.018G027100, Potri.009G132900, Potri.015G047600,
Potri.014G162600, Potri.007G055100, Potri.008G050800, Potri.011G083700, Potri.015G091300, Potri.016G011900, Potri.016G035800, Potri.018G141000, Potri.018G034900, Potri.001G072800, Potri.014G007100, Potri.017G082700, Potri.001G291100, Potri.016G002300, Potri.008G000200, Potri.008G064900, Potri.009G042000, Potri.003G005900, Potri.018G062800, Potri.002G215900, Potri.012G138700, Potri.014G158600, Potri.006G245900, Potri.006G249700, Potri.008G153700,
Potri.006G274100, Potri.003G072300, Potri.006G052000, Potri.T021800, Potri.015G104500, Potri.003G015700, Potri.014G188800, Potri.T031000, Potri.015G023100, Potri.004G193900, Potri.013G100300, Potri.010G154300, Potri.005G138400, Potri.017G072900, Potri.008G142700, Potri.008G101000, Potri.015G132100, Potri.004G132900, Potri.006G216900, Potri.010G148100, Potri.009G088700, Potri.001G161800, Potri.005G088800, Potri.013G075400, Potri.014G111600,
Potri.001G110300, Potri.T124500, Potri.005G022500, Potri.003G208800, Potri.008G081800, Potri.001G027400, Potri.002G091500, Potri.010G159800, Potri.015G004800, Potri.019G115900, Potri.010G242800, Potri.003G167400, Potri.006G061900, Potri.001G182500, Potri.017G064800, Potri.008G143400, Potri.004G216600, Potri.004G155700, Potri.017G131100, Potri.005G140200, Potri.004G192900, Potri.011G041200, Potri.002G125000, Potri.T113400, Potri.010G057300,
Potri.001G135200, Potri.002G004600, Potri.010G099000, Potri.008G101300, Potri.007G089900, Potri.005G169100, Potri.009G029400, Potri.003G002300, Potri.006G183600, Potri.001G241600, Potri.013G127500, Potri.002G142300, Potri.014G134400, Potri.008G110900, Potri.T091700, Potri.002G010500, Potri.006G000800, Potri.005G065000, Potri.011G077100, Potri.004G095400, Potri.019G043700, Potri.011G141300, Potri.011G067600, Potri.017G044200, Potri.003G165700,
Potri.006G090600, Potri.006G009800, Potri.012G093500, Potri.004G161300, Potri.017G022400, Potri.002G138000, Potri.002G257300, Potri.002G154200, Potri.012G094200, Potri.006G011500, Potri.017G092200, Potri.013G040400, Potri.003G149000, Potri.008G117800, Potri.001G123800, Potri.006G250900, Potri.002G022500, Potri.001G172100, Potri.001G017000, Potri.001G201300, Potri.002G089500, Potri.006G064400, Potri.005G189900, Potri.001G398600, Potri.014G130900,
Potri.T073200, Potri.015G119300, Potri.009G064700, Potri.005G088700, Potri.006G169200, Potri.001G085600, Potri.017G046600, Potri.010G196000, Potri.007G089200, Potri.016G001900, Potri.009G080900, Potri.015G038200, Potri.001G275600, Potri.001G008600, Potri.018G026300, Potri.006G041100, Potri.001G030100, Potri.T135800, Potri.002G193700, Potri.010G202400, Potri.010G040500, Potri.009G044400, Potri.017G103100, Potri.006G031800, Potri.014G175900,
Potri.006G268100, Potri.004G218700, Potri.010G181400, Potri.008G158900, Potri.003G125700, Potri.004G045500, Potri.T018000, Potri.011G051300, Potri.T003100, Potri.012G132400, Potri.004G230400, Potri.003G128600, Potri.005G150600, Potri.014G163400, Potri.008G031600, Potri.017G011300, Potri.002G088600, Potri.015G081400, Potri.013G082200, Potri.007G077800, Potri.001G157900, Potri.018G018900, Potri.005G192800, Potri.T148500, Potri.T053500,
Potri.009G105500, Potri.002G104600, Potri.014G010800, Potri.002G099000, Potri.012G039200, Potri.018G056500, Potri.001G218200, Potri.002G051300, Potri.004G179300, Potri.003G061700, Potri.013G133400, Potri.007G146000, Potri.009G095700, Potri.010G112100, Potri.007G032900, Potri.006G091000, Potri.001G305000, Potri.011G005500, Potri.014G165100, Potri.006G189900, Potri.005G240600, Potri.015G146100, Potri.010G049200, Potri.002G006200, Potri.T165800,
Potri.002G199100, Potri.001G132300, Potri.001G077300, Potri.018G036900, Potri.001G182700, Potri.019G016400, Potri.008G223200, Potri.018G055700, Potri.011G118800, Potri.003G011000, Potri.006G277300, Potri.016G118600, Potri.016G134900, Potri.005G117000, Potri.015G035300, Potri.012G004800, Potri.004G195200, Potri.019G084400, Potri.015G064000, Potri.012G056600, Potri.013G051700, Potri.002G192400, Potri.002G184700, Potri.006G268900, Potri.006G086900,
Potri.006G115400, Potri.006G131300, Potri.001G235400, Potri.008G080500, Potri.011G034600, Potri.014G044200, Potri.013G086500, Potri.008G186100, Potri.001G174900, Potri.001G141600, Potri.012G035500, Potri.017G026200, Potri.002G062700, Potri.004G002800, Potri.010G240800, Potri.006G203000, Potri.008G096000, Potri.002G177600, Potri.002G059400, Potri.013G027400, Potri.018G064200, Potri.011G161500, Potri.010G181700, Potri.008G201500, Potri.011G127700,
Potri.001G326600, Potri.011G144400, Potri.006G013500, Potri.017G106100, Potri.008G082800, Potri.005G181300, Potri.013G048800, Potri.019G119800, Potri.009G021800, Potri.002G255700, Potri.004G024000, Potri.013G133200, Potri.018G048500, Potri.014G155400, Potri.004G081200, Potri.006G255100, Potri.005G173200, Potri.018G102200, Potri.005G077300, Potri.011G097000, Potri.005G117400, Potri.004G027800, Potri.008G066800, Potri.018G146300, Potri.011G047800,
Potri.006G162500, Potri.001G353000, Potri.015G106400, Potri.001G019800, Potri.007G011700, Potri.014G003100, Potri.T148300, Potri.016G122800, Potri.007G087100, Potri.006G214200, Potri.013G036000, Potri.003G172600, Potri.018G027300, Potri.006G046400, Potri.009G077900, Potri.015G147400, Potri.002G015400, Potri.012G141200, Potri.010G110300, Potri.001G314900, Potri.014G182200, Potri.018G041000, Potri.004G063500, Potri.012G113700, Potri.013G127400,
Potri.006G263600, Potri.012G072700, Potri.013G108100, Potri.005G045500, Potri.T149000, Potri.015G072000, Potri.010G180400, Potri.003G195700, Potri.008G203200, Potri.001G076900, Potri.009G012700, Potri.005G139800, Potri.006G134500, Potri.001G407700, Potri.016G076100, Potri.001G212400, Potri.001G350300, Potri.001G361500, Potri.001G439700, Potri.009G153900, Potri.013G158000, Potri.001G070500, Potri.001G216400, Potri.016G003900, Potri.019G113600,
Potri.008G097600, Potri.006G226900, Potri.004G121400, Potri.003G001300, Potri.005G208300, Potri.013G136200, Potri.011G093900, Potri.010G250400, Potri.015G135700, Potri.001G455200, Potri.016G105800, Potri.017G106300, Potri.010G202700, Potri.004G176800, Potri.003G165100, Potri.012G124800, Potri.016G128200, Potri.001G424800, Potri.001G198800, Potri.006G264400, Potri.006G199200, Potri.016G096800, Potri.009G089600, Potri.002G153900, Potri.019G001000,
Potri.008G012900, Potri.004G090400, Potri.007G024600, Potri.005G204700, Potri.018G037800, Potri.002G049600, Potri.005G138000, Potri.011G073300, Potri.004G028000, Potri.018G000600, Potri.019G106000, Potri.011G166500, Potri.001G392200, Potri.004G064400, Potri.008G198600, Potri.006G232300, Potri.006G061300, Potri.004G104300, Potri.015G107800, Potri.010G104000, Potri.004G073600, Potri.T175500, Potri.006G208300, Potri.005G018600, Potri.003G015400,
Potri.017G154500, Potri.018G095700, Potri.009G059100, Potri.015G135100, Potri.006G029100, Potri.005G017300, Potri.007G119300, Potri.006G201100, Potri.009G018700, Potri.002G166500, Potri.008G107200, Potri.005G100100, Potri.009G094400, Potri.015G110600, Potri.T077200, Potri.001G437900, Potri.017G085100, Potri.002G068700, Potri.017G114000, Potri.004G046100, Potri.006G033600, Potri.T142400, Potri.005G145300, Potri.010G037000, Potri.008G183600,
Potri.013G068800, Potri.019G020300, Potri.005G126800, Potri.010G106700, Potri.009G001200, Potri.006G003800, Potri.009G004700, Potri.003G054300, Potri.016G143100, Potri.013G153000, Potri.003G145400, Potri.006G208700, Potri.013G021800, Potri.004G130700, Potri.006G254400, Potri.T054600, Potri.013G141500, Potri.002G064600, Potri.016G053800, Potri.001G126800, Potri.T062000, Potri.010G204200, Potri.004G067200, Potri.002G233000, Potri.008G093000,
Potri.006G208100, Potri.010G127900, Potri.019G107000, Potri.010G205200, Potri.005G121200, Potri.001G144900, Potri.016G143700, Potri.019G119300, Potri.007G090200, Potri.002G191800, Potri.001G465600, Potri.006G030900, Potri.001G433800, Potri.019G047800, Potri.008G159600, Potri.004G143600, Potri.012G122200, Potri.002G145000, Potri.007G112600, Potri.005G048400, Potri.006G255600, Potri.001G131800, Potri.015G118000, Potri.004G028400, Potri.015G025200,
Potri.014G196700, Potri.008G157700, Potri.001G197300, Potri.002G163800, Potri.014G193400, Potri.010G154700, Potri.010G177200, Potri.013G003900, Potri.018G149600, Potri.004G052700, Potri.003G023300, Potri.013G129000, Potri.015G124500, Potri.004G165300, Potri.006G229300, Potri.T156500, Potri.009G169200, Potri.019G013900, Potri.001G402800, Potri.019G062200, Potri.017G091400, Potri.001G187300, Potri.007G001400, Potri.006G242700, Potri.019G125000,
Potri.002G234700, Potri.008G077600, Potri.019G085400, Potri.001G160500, Potri.011G078500, Potri.T115600, Potri.018G128300, Potri.005G110500, Potri.003G107800, Potri.004G136300, Potri.012G125900, Potri.001G102900, Potri.001G061200, Potri.001G179700, Potri.014G187300, Potri.006G235300, Potri.005G209100, Potri.009G055900, Potri.015G042800, Potri.017G099700, Potri.007G101600, Potri.001G101500, Potri.010G091800, Potri.010G089400, Potri.002G045500,
Potri.006G060200, Potri.002G217000, Potri.015G033100, Potri.001G368500, Potri.003G128500, Potri.006G039800, Potri.013G154800, Potri.015G117800, Potri.014G156300, Potri.005G111500, Potri.008G103400, Potri.010G054400, Potri.009G033200, Potri.T085700, Potri.010G020500, Potri.001G147700, Potri.001G240300, Potri.010G235000, Potri.015G038700, Potri.013G072300, Potri.014G123100, Potri.003G027400, Potri.006G124400, Potri.018G090700, Potri.003G181400,
Potri.004G151800, Potri.001G346800, Potri.014G011700, Potri.004G010500, Potri.005G176800, Potri.006G046100, Potri.001G007900, Potri.019G037900, Potri.008G085600, Potri.001G443000, Potri.010G166800, Potri.T178500, Potri.009G086500, Potri.014G193100, Potri.T066200, Potri.013G070400, Potri.017G010200, Potri.005G072100, Potri.013G047100, Potri.012G131000, Potri.001G451300, Potri.T122700, Potri.013G041300, Potri.006G247100, Potri.012G101400,
Potri.003G027800, Potri.004G068800, Potri.008G071800, Potri.002G129400, Potri.006G114000, Potri.002G220100, Potri.001G363000, Potri.006G073100, Potri.015G028200, Potri.012G010000, Potri.016G072700, Potri.012G034700, Potri.008G218700, Potri.009G122900, Potri.015G082900, Potri.006G056100, Potri.009G052900, Potri.001G069600, Potri.T165600, Potri.018G084000, Potri.012G091000, Potri.002G223400, Potri.T109900, Potri.010G068000, Potri.012G001200,
Potri.002G183400, Potri.019G123100, Potri.017G019300, Potri.007G075600, Potri.001G273800, Potri.006G251100, Potri.014G051800, Potri.018G081200, Potri.017G058500, Potri.006G166700, Potri.015G045700, Potri.018G148900, Potri.014G075400, Potri.008G034100, Potri.014G002400, Potri.013G008300, Potri.011G157000, Potri.002G079500, Potri.012G020000, Potri.016G001500, Potri.T166100, Potri.016G111400, Potri.011G025100, Potri.016G110200, Potri.005G176200,
Potri.016G102300, Potri.004G023300, Potri.019G079000, Potri.018G054700, Potri.001G018700, Potri.003G162400, Potri.001G296600, Potri.T120700, Potri.010G198800, Potri.014G034800, Potri.004G053900, Potri.017G027100, Potri.001G472500, Potri.004G076300, Potri.001G200500, Potri.002G123500, Potri.009G055700, Potri.011G032400, Potri.014G065100, Potri.016G044300, Potri.010G008200, Potri.011G091200, Potri.010G064700, Potri.014G097900, Potri.016G115300,
Potri.014G064600, Potri.014G093200, Potri.001G222200, Potri.014G080800, Potri.016G104700, Potri.004G225200, Potri.017G054300, Potri.T007500, Potri.001G254400, Potri.001G072200, Potri.015G138100, Potri.011G107700, Potri.014G179400, Potri.005G206500, Potri.014G165400, Potri.001G400300, Potri.003G081200, Potri.006G272900, Potri.016G093600, Potri.013G044400, Potri.013G040900, Potri.006G140500, Potri.011G122400, Potri.019G070300, Potri.001G325400,
Potri.006G006600, Potri.008G146500, Potri.016G054600, Potri.013G054200, Potri.010G051100, Potri.015G012200, Potri.002G195200, Potri.001G062000, Potri.011G167800, Potri.007G134000, Potri.001G246100, Potri.005G028900, Potri.004G124600, Potri.016G107400, Potri.012G136200, Potri.003G177600, Potri.001G093900, Potri.017G115300, Potri.014G005200, Potri.015G092800, Potri.008G166300, Potri.011G125800, Potri.002G134200, Potri.003G155100, Potri.008G077400
